Clusters of the STRING functional association network
Organism: Parabacteroides merdae

Mixed, incl. Organelle organization, and Phage integrase SAM-like domain: CUO65836.1, traC_2, mutS_1, CUO66300.1, CUO66342.1, CUO66378.1, CUO66411.1, CUO66457.1, CUO66493.1, CUO66528.1, CUO66563.1, CUO66607.1, CUO66643.1, CUO66680.1, CUO66712.1, CUO66745.1, CUO66781.1, CUO66817.1, CUO66846.1, CUO66879.1, CUO66904.1, CUO66987.1, CUO67073.1, CUP54900.1, CUP54923.1
Mostly uncharacterized, incl. MutS domain I, and Phage integrase SAM-like domain: CUO65836.1, traC_2, mutS_1, CUO66300.1, CUO66342.1, CUO66411.1, CUO66457.1, CUO66528.1, CUO66563.1, CUO66712.1, CUO66781.1, CUO66904.1, CUO66987.1, CUO67073.1
Mixed, incl. Domain of unknown function (DUF4134), and Conjugative transposon, TraM: CUO66457.1, CUO66528.1, CUO66563.1, CUO66712.1, CUO66781.1
Mixed, incl. MutS domain I, and Phage integrase SAM-like domain: CUO65836.1, traC_2, mutS_1, CUO66987.1, CUO67073.1
Uncharacterized: CUO66378.1, CUO66493.1, CUO66607.1, CUO66643.1, CUO66680.1, CUO66745.1
Pyridoxine biosynthesis, and Threonine biosynthetic process: thrC, CUO35900.1, thrA, serA, serC, pdxB
Mixed, incl. Endoribonuclease L-PSP, and Porin domain superfamily: yabJ_2, nreC_2, CUO75928.1, CUO75959.1, CUO75985.1, CUO76019.1, CUO76061.1, CUO76119.1, CUO76148.1, CUO93517.1
Endoribonuclease L-PSP, and Porin domain superfamily: yabJ_2, CUO75959.1, CUO76061.1, CUO76119.1, CUO76148.1
Mixed, incl. Domain of unknown function (DUF4925), and Domain of unknonw function from B. Theta Gene description (DUF3874): CUP23299.1, CUP23425.1, cirA_5, CUP46656.1, CUP74853.1, CUP74883.1
Helix-turn-helix domain, and Ribonuclease activity: CUP55838.1, CUP55862.1, CUP55893.1, CUP55940.1, CUP55972.1
Mixed, incl. UDP-N-acetylglucosamine metabolic process, and Phage integrase SAM-like domain: CUO70222.1, CUO70254.1, CUO70291.1, xerD_4, CUO70365.1
Mixed, incl. Proton-transporting two-sector ATPase complex, and Domain of Unknown Function with PDB structure (DUF3857): sapB, CUO69558.1, CUO69590.1, iolS_2, CUO69659.1, CUO69691.1, CUO69727.1, CUO69764.1, CUO69798.1, CUO69843.1, xerD_6, CUO83033.1, CUO83266.1, CUO83297.1, CUO83329.1, CUO83357.1, CUO83392.1, CUO83422.1, CUO83477.1, yjjP, CUO93780.1, CUP12632.1, CUP32311.1, CUP32357.1, CUP34785.1, CUP34823.1, csxA_4, CUP57924.1, CUP57963.1, CUP58000.1, CUP58040.1, CUP58075.1, CUP58192.1, CUP58344.1, CUP58451.1, CUP58487.1, CUP58527.1, CUP58579.1, CUP61942.1, CUP67242.1, CUP67290.1, ntpK, CUP67704.1, CUP67740.1, ntpB, ntpA, CUP67854.1, CUP67882.1, CUP72011.1, CUP83751.1, CUP83785.1, CUP87313.1, CUP87334.1, CUP87362.1
Mixed, incl. Proton-transporting two-sector ATPase complex, and Domain of Unknown Function with PDB structure (DUF3857): sapB, CUO69558.1, CUO69590.1, iolS_2, CUO69659.1, CUO69691.1, CUO69727.1, CUO69764.1, CUO69798.1, CUO69843.1, xerD_6, CUO83033.1, CUO83266.1, CUO83297.1, CUO83329.1, CUO83357.1, CUO83392.1, CUO83422.1, CUO83477.1, yjjP, CUO93780.1, CUP12632.1, CUP32311.1, CUP32357.1, CUP34785.1, CUP34823.1, csxA_4, CUP61942.1, CUP67242.1, CUP67290.1, ntpK, CUP67704.1, CUP67740.1, ntpB, ntpA, CUP67854.1, CUP67882.1, CUP72011.1, CUP83751.1, CUP83785.1, CUP87313.1, CUP87334.1, CUP87362.1
Mostly uncharacterized, incl. Domain of Unknown Function with PDB structure (DUF3857), and Virulence-associated protein E: xerD_6, CUO83033.1, CUO83266.1, CUO83297.1, CUO83329.1, CUO83357.1, CUO83392.1, CUO83422.1, CUO83477.1, yjjP, CUO93780.1, CUP32311.1, CUP32357.1, CUP34785.1, CUP34823.1, csxA_4, CUP67242.1, CUP67290.1, CUP72011.1, CUP83751.1, CUP83785.1, CUP87313.1, CUP87334.1, CUP87362.1
Mixed, incl. Domain of Unknown Function with PDB structure (DUF3857), and DNA primase activity: xerD_6, CUO83033.1, CUO83266.1, CUO83297.1, CUO83329.1, CUO83357.1, CUO83392.1, CUO83422.1, CUO83477.1, yjjP, CUO93780.1, CUP32311.1, CUP32357.1, csxA_4, CUP67242.1, CUP67290.1, CUP72011.1, CUP83751.1, CUP83785.1
Mixed, incl. DNA primase activity, and Virulence-associated protein E: xerD_6, CUO83033.1, CUO83266.1, CUO83297.1, CUO83329.1, CUO83357.1, CUO83392.1, CUO83422.1, CUO83477.1, CUP72011.1
Mixed, incl. AAA domain, and Virulence-associated protein E: xerD_6, CUO83033.1, CUO83392.1, CUO83422.1, CUP72011.1
Domain of Unknown Function with PDB structure (DUF3857), and Bacterial Ig-like domain 2: CUO93780.1, CUP67242.1, CUP67290.1, CUP83751.1, CUP83785.1
Mixed, incl. Haloacid dehalogenase-like hydrolase, and D-isomer specific 2-hydroxyacid dehydrogenase, NAD binding domain: CUO42354.1, aldA, CUP46191.1, CUP46234.1, phnX, phnW, CUP75295.1, CUP84414.1
Mixed, incl. Proton-transporting two-sector ATPase complex, and E1-E2 ATPase: sapB, CUO69558.1, CUO69590.1, iolS_2, CUO69659.1, CUO69691.1, CUO69727.1, CUO69764.1, CUO69798.1, CUO69843.1, CUP12632.1, CUP61942.1, ntpK, CUP67704.1, CUP67740.1, ntpB, ntpA, CUP67854.1, CUP67882.1
ATPase-coupled ion transmembrane transporter activity, and F/V-ATP synthase subunit C superfamily: ntpK, CUP67704.1, CUP67740.1, ntpB, ntpA, CUP67854.1, CUP67882.1
Mixed, incl. Proton-transporting V-type ATPase, V1 domain, and Extracellular space: CUO69691.1, CUO69727.1, CUO69764.1, CUO69798.1, CUO69843.1
Mostly uncharacterized, incl. Beta-lactamase activity, and Lysozyme-like domain superfamily: CUP57924.1, CUP57963.1, CUP58000.1, CUP58040.1, CUP58075.1, CUP58192.1, CUP58344.1, CUP58451.1, CUP58487.1, CUP58527.1, CUP58579.1
Mixed, incl. Lysozyme-like domain superfamily, and Conjugative transposon protein TraO: CUP58344.1, CUP58451.1, CUP58487.1, CUP58527.1, CUP58579.1
Mixed, incl. Beta-lactamase activity, and Side of membrane: CUP57924.1, CUP57963.1, CUP58000.1, CUP58040.1, CUP58075.1
Mixed, incl. DNA modification, and DNA recombination: CUO40873.1, CUO44165.1, CUO44199.1, CUO44230.1, CUO44263.1, CUO44297.1, CUO44331.1, CUO44362.1, CUO44412.1, CUO44457.1, CUO44484.1, CUO44509.1, CUO44635.1, CUO44653.1, CUO45397.1, xerD_2, CUO62468.1, CUP31381.1, CUP31420.1, hsdR, CUP31517.1, CUP31564.1, CUP31606.1, CUP31645.1, CUP31689.1, CUP31741.1, CUP31791.1, CUP31938.1, CUP31979.1, CUP32018.1, CUP32053.1, CUP32092.1, CUP32134.1, CUP32176.1, CUP32224.1, CUP32264.1, CUP32395.1, CUP32438.1, xerD_9, CUP32539.1, CUP32640.1, CUP32687.1, nfrA1_1, CUP55528.1, CUP55553.1, CUP58715.1, CUP59690.1, xerD_11, CUP75917.1
Mixed, incl. DNA modification, and DNA replication, synthesis of RNA primer: CUO40873.1, CUO44362.1, CUO44412.1, CUO44457.1, CUO44484.1, CUO44509.1, CUO44635.1, CUO44653.1, CUO45397.1, xerD_2, CUO62468.1, CUP31381.1, CUP31420.1, hsdR, CUP31517.1, CUP31564.1, CUP31606.1, CUP31645.1, CUP31689.1, CUP31741.1, CUP31791.1, CUP31938.1, CUP31979.1, CUP32018.1, CUP32053.1, CUP32092.1, CUP32134.1, CUP32176.1, CUP32224.1, CUP32264.1, CUP32395.1, CUP32438.1, xerD_9, CUP32539.1, CUP32640.1, CUP32687.1, nfrA1_1, CUP55528.1, CUP55553.1, CUP58715.1, CUP59690.1, xerD_11, CUP75917.1
Mixed, incl. DNA modification, and DNA replication, synthesis of RNA primer: CUO40873.1, CUO44362.1, CUO44412.1, CUO44457.1, CUO44484.1, CUO44509.1, CUO44635.1, CUO44653.1, CUO45397.1, xerD_2, CUO62468.1, CUP31381.1, CUP31420.1, hsdR, CUP31517.1, CUP31564.1, CUP31606.1, CUP31645.1, CUP31689.1, CUP31741.1, CUP31791.1, CUP31938.1, CUP31979.1, CUP32018.1, CUP32053.1, CUP32092.1, CUP32134.1, CUP32176.1, CUP32224.1, CUP32264.1, xerD_9, CUP32539.1, CUP55528.1, CUP55553.1, CUP58715.1, CUP59690.1, xerD_11, CUP75917.1
Mixed, incl. DNA replication, synthesis of RNA primer, and Double-strand break repair via homologous recombination: CUO40873.1, CUO44362.1, CUO44412.1, CUO44457.1, CUO44484.1, CUO44509.1, CUO44635.1, CUO44653.1, CUO45397.1, xerD_2, CUP31381.1, CUP32092.1, CUP32176.1, CUP32224.1, CUP32264.1, xerD_9, CUP32539.1, CUP55528.1, CUP55553.1, CUP75917.1
Mixed, incl. DNA replication, synthesis of RNA primer, and RibD C-terminal domain: CUO44362.1, CUO44412.1, CUO44457.1, CUO44484.1, CUO44509.1, CUO45397.1, xerD_2, CUP32092.1, CUP32176.1, CUP32224.1, CUP32264.1, xerD_9, CUP32539.1
Mixed, incl. AAA domain, and RibD C-terminal domain: CUO44362.1, CUO44412.1, CUO44457.1, CUO44484.1, CUO44509.1, CUO45397.1
Mixed, incl. Protein of unknown function (DUF3987), and Phage integrase SAM-like domain: CUP32092.1, CUP32176.1, CUP32224.1, CUP32264.1, xerD_9, CUP32539.1
Mixed, incl. Double-strand break repair via homologous recombination, and Nucleotidyl transferase AbiEii toxin, Type IV TA system: CUO44635.1, CUO44653.1, CUP31381.1, CUP55528.1, CUP55553.1
DNA modification: CUO62468.1, CUP31420.1, hsdR, CUP31517.1, CUP31564.1, CUP31606.1, CUP31645.1, CUP31689.1, CUP31741.1, CUP31791.1, CUP32018.1, CUP58715.1
DNA modification: hsdR, CUP31517.1, CUP31564.1, CUP31741.1, CUP32018.1
Mixed, incl. AAA domain, and Nitroreductase: CUP32395.1, CUP32438.1, CUP32640.1, CUP32687.1, nfrA1_1
One carbon pool by folate, and Homoserine metabolic process: metA, metF, fmt, CUO68013.1, patB_1, dfrA, thyA, mdeA_1, metH, folD, mdeA_2, CUP57440.1, patB_2, fhs, def
Mixed, incl. Transposase activity: CUO44199.1, CUO44230.1, CUO44263.1, CUO44297.1, CUO44331.1
Primosome complex, and Domain of unknown function (DUF4248): CUO57041.1, dnaC_1, dnaG_1, CUO57150.1, CUO57186.1
Mixed, incl. Protein of unknown function (DUF3987), and Putative DNA-binding protein, HU-related: CUO78473.1, CUO78506.1, CUO78538.1, CUO78574.1, hup_2
